Organism: Moesziomyces aphidis. Proteins placed by automatic annotation (unreviewed entries).

Member: 2-methoxy-6-polyprenyl-1,4-benzoquinol methylase (EC 2.1.1.201). Genes: COQ5 (PaG_05002, W3VHC8)
  a 2-methoxy-6-(all-trans-polyprenyl)benzene-1,4-diol + S-adenosyl-L-methionine = a 5-methoxy-2-methyl-3-(all-trans-polyprenyl)benzene-1,4-diol + S-adenosyl-L-homocysteine + H(+) [RHEA:28286]
Member: 3-demethylubiquinol 3-O-methyltransferase (EC 2.1.1.64); polyprenyldihydroxybenzoate methyltransferase (EC 2.1.1.114). Genes: COQ3 (PaG_03593, W3VMK8)
  a 3-demethylubiquinol + S-adenosyl-L-methionine = a ubiquinol + S-adenosyl-L-homocysteine + H(+) [RHEA:44380]
  a 3-demethylubiquinone + S-adenosyl-L-methionine = a ubiquinone + S-adenosyl-L-homocysteine [RHEA:81215]
  a 3,4-dihydroxy-5-(all-trans-polyprenyl)benzoate + S-adenosyl-L-methionine = a 4-hydroxy-3-methoxy-5-(all-trans-polyprenyl)benzoate + S-adenosyl-L-homocysteine + H(+) [RHEA:44452]
Member: 4-hydroxybenzoate polyprenyltransferase (EC 2.5.1.39). Genes: PaG_02419 (W3VM85)
  an all-trans-polyprenyl diphosphate + 4-hydroxybenzoate = a 4-hydroxy-3-(all-trans-polyprenyl)benzoate + diphosphate [RHEA:44504]
Member: 3-demethoxyubiquinol 3-hydroxylase (EC 1.14.99.60). Genes: COQ7 (PaG_04653, W3VIY7)
  a 5-methoxy-2-methyl-3-(all-trans-polyprenyl)benzene-1,4-diol + AH2 + O2 = a 3-demethylubiquinol + A + H2O [RHEA:50908]
Member: 4-hydroxy-3-methoxy-5-polyprenylbenzoate decarboxylase (EC 4.1.1.130). Genes: COQ4 (PaG_05672, W3VH68)
  a 4-hydroxy-3-methoxy-5-(all-trans-polyprenyl)benzoate + H(+) = a 2-methoxy-6-(all-trans-polyprenyl)phenol + CO2 [RHEA:81179]

Pathway: ubiquinone biosynthesis (cofactor biosynthesis) in Moesziomyces aphidis.
